Organism: Odoribacter laneus YIT 12061. Proteins placed by automatic annotation (unreviewed entries).

Member: beta-ketoacyl-[acyl-carrier-protein] synthase III (EC 2.3.1.180). Genes: fabH (HMPREF9449_02756, H1DKH0)
  malonyl-[ACP] + acetyl-CoA + H(+) = 3-oxobutanoyl-[ACP] + CO2 + CoA [RHEA:12080]
Member: 3-oxoacyl-[acyl-carrier-protein] reductase (EC 1.1.1.100). Genes: HMPREF9449_00890 (H1DF54)
  a (3R)-hydroxyacyl-[ACP] + NADP(+) = a 3-oxoacyl-[ACP] + NADPH + H(+) [RHEA:17397]
Member: beta-ketoacyl-[acyl-carrier-protein] synthase I (EC 2.3.1.41); beta-ketoacyl-[acyl-carrier-protein] synthase II (EC 2.3.1.179). Genes: HMPREF9449_02621 (H1DK35)
  a fatty acyl-[ACP] + malonyl-[ACP] + H(+) = a 3-oxoacyl-[ACP] + holo-[ACP] + CO2 [RHEA:22836]
  (9Z)-hexadecenoyl-[ACP] + malonyl-[ACP] + H(+) = 3-oxo-(11Z)-octadecenoyl-[ACP] + holo-[ACP] + CO2 [RHEA:55040]
Other members. Genes: acpP (HMPREF9449_02622, H1DK36)

Pathway: fatty acid biosynthesis (lipid metabolism) in Odoribacter laneus YIT 12061.
